A KEGG organism pathway
Organism: Anaerococcus obesiensis (Prokaryotes > Bacteria > other Bacillota > Anaerococcus)
The steps and any description are KEGG's general ones. This genome's genes are matched to them by orthology.

[Genes]
- mutS (I6H46_08155): DNA mismatch repair protein MutS [K03555]
- mutL (I6H46_08160): DNA mismatch repair endonuclease MutL [K03572]
- I6H46_04155: ATP-dependent helicase [K03657; EC 5.6.2.4]
- I6H46_08360: UvrD-helicase domain-containing protein [K03657; EC 5.6.2.4]
- I6H46_08740: ATP-dependent helicase [K03657; EC 5.6.2.4]
- xseA (I6H46_08635): exodeoxyribonuclease VII large subunit [K03601; EC 3.1.11.6]
- xseB (I6H46_08630): exodeoxyribonuclease VII small subunit [K03602; EC 3.1.11.6]
- recJ (I6H46_07955): single-stranded-DNA-specific exonuclease RecJ [K07462; EC 3.1.-.-]
- I6H46_00695: single-stranded DNA-binding protein [K03111]
- I6H46_07000: DNA polymerase III subunit alpha [K02337; EC 2.7.7.7]
- I6H46_05690: PolC-type DNA polymerase III [K03763; EC 2.7.7.7]
- dnaN (I6H46_02890): DNA polymerase III subunit beta [K02338; EC 2.7.7.7]
- dnaX (I6H46_08765): DNA polymerase III subunit gamma/tau [K02343; EC 2.7.7.7]
- I6H46_09345: DNA polymerase III subunit delta [K02340; EC 2.7.7.7]
- I6H46_08830: DNA polymerase III subunit delta' [K02341; EC 2.7.7.7]
- ligA (I6H46_08355): NAD-dependent DNA ligase LigA [K01972; EC 6.5.1.2]

This pathway is Mismatch repair - Anaerococcus obesiensis.
KEGG pathway aob03430
Class: Genetic Information Processing > Replication and repair
